Organism: Punica granatum
Source: MapMan bin assignment (PLAZA 5.0)

Genes assigned to this bin (1):
- PGR142G1056

MapMan bin: Lipid metabolism > sphingolipid biosynthesis > ketosphinganine reductase (TSC10)
Identifier: 5.4.3
Parent bin: Lipid metabolism > sphingolipid biosynthesis
